EMBL GEMs Arthrobacter nitrophenolicus SJCon: Nucleotide Salvage Pathway
Organism: Arthrobacter nitrophenolicus SJCon
72 reactions and 46 genes.
The model file names no subsystems; reactions are grouped by the subsystem or pathway that their identifiers have in BiGG, VMH, KEGG or MetaCyc, so a group may be only a fragment of its pathway.

1. Adenosine deaminase (ADA), EC 3.5.4.4
   Adenosine + H+ + H2O -> Inosine + Ammonium  (cytosol)
   Genes: WP_009358040.1 or WP_035752064.1

2. Inosine hydrolase (INSH), EC 3.2.2.8
   H2O + Inosine -> Hypoxanthine + D-Ribose  (cytosol)
   Genes: WP_009357973.1

3. Hypoxanthine dehydrogenase (HXAND), EC 1.17.1.4
   H2O + Hypoxanthine + NAD+ -> H+ + NADH + Xanthine  (cytosol)
   Genes: WP_035752422.1

4. Purine-nucleoside phosphorylase (Xanthosine) (PUNP7), EC 2.4.2.1
   Phosphate + Xanthosine <-> Alpha-D-Ribose 1-phosphate + Xanthine  (cytosol)
   Genes: WP_009356278.1

5. Purine-nucleoside phosphorylase (Adenosine) (PUNP1), EC 2.4.2.1
   Adenosine + Phosphate <-> Adenine + Alpha-D-Ribose 1-phosphate  (cytosol)
   Genes: WP_009356278.1

6. Purine-nucleoside phosphorylase (Deoxyadenosine) (PUNP2), EC 2.4.2.1
   Deoxyadenosine + Phosphate <-> 2-Deoxy-D-ribose 1-phosphate + Adenine  (cytosol)
   Genes: WP_009356278.1

7. Purine-nucleoside phosphorylase (Deoxyguanosine) (PUNP4), EC 2.4.2.4
   Deoxyguanosine + Phosphate <-> 2-Deoxy-D-ribose 1-phosphate + Guanine  (cytosol)
   Genes: WP_009356278.1

8. Purine-nucleoside phosphorylase (Deoxyinosine) (PUNP6), EC 2.4.2.4
   Deoxyinosine + Phosphate <-> 2-Deoxy-D-ribose 1-phosphate + Hypoxanthine  (cytosol)
   Genes: WP_009356278.1

9. Thymidine phosphorylase (TMDPP), EC 2.4.2.4
   Phosphate + Thymidine <-> 2-Deoxy-D-ribose 1-phosphate + Thymine  (cytosol)
   Genes: WP_009358037.1

10. Hypoxanthine phosphoribosyltransferase (Hypoxanthine) (HXPRT), EC 2.4.2.8
   Hypoxanthine + 5-Phospho-alpha-D-ribose 1-diphosphate -> IMP + Diphosphate  (cytosol)
   Genes: WP_009358389.1

11. Purine-nucleoside phosphorylase (Inosine) (PUNP5), EC 2.4.2.15
   Inosine + Phosphate <-> Hypoxanthine + Alpha-D-Ribose 1-phosphate  (cytosol)
   Genes: WP_009356278.1

12. Purine-nucleoside phosphorylase (Guanosine) (PUNP3), EC 2.4.2.15
   Guanosine + Phosphate <-> Guanine + Alpha-D-Ribose 1-phosphate  (cytosol)
   Genes: WP_009356278.1

13. Guanine deaminase (GUAD), EC 3.5.4.3
   Guanine + H+ + H2O -> Ammonium + Xanthine  (cytosol)
   Genes: WP_009358494.1

14. Xanthine dehydrogenase (XAND), EC 1.17.1.4
   H2O + NAD+ + Xanthine -> H+ + NADH + Urate  (cytosol)
   Genes: WP_009359568.1 or WP_035752422.1

15. Adenylate kinase (ADK1), EC 2.7.4.3
   AMP + ATP <-> 2 ADP  (cytosol)
   Genes: WP_009358517.1

16. Adentylate kinase (GTP) (ADK3), EC 2.7.4.4
   AMP + GTP <-> ADP + GDP  (cytosol)
   Genes: WP_009358517.1

17. Adenylate cyclase (ADNCYC), EC 4.6.1.1
   ATP -> CAMP + Diphosphate  (cytosol)
   Genes: WP_009356296.1 or WP_009359400.1

18. 3',5'-cyclic-nucleotide phosphodiesterase (PDE1), EC 3.1.4.53
   CAMP + H2O -> AMP + H+  (cytosol)
   Genes: WP_009357599.1 or WP_009358461.1

19. Ap4A synthetase (AP4AS), EC 2.7.7
   2 ATP + H+ -> P1,P4-Bis(5'-adenosyl) tetraphosphate + Diphosphate  (cytosol)
   Genes: WP_009357795.1

20. Ap4A hydrolase (AP4AH), EC 3.6.1.41
   P1,P4-Bis(5'-adenosyl) tetraphosphate + H2O -> 2 ADP + 2 H+  (cytosol)

21. ATP amine hydrolysis (spontaneous) (ATPHs), EC 3.5.4.18
   ATP + H+ + H2O -> ITP + Ammonium  (cytosol)
   Genes: none (spontaneous)

22. Adentylate kinase (ITP) (ADK4)
   AMP + ITP <-> ADP + IDP  (cytosol)
   Genes: WP_009358517.1

23. Nucleoside-triphosphatase (ITP) (NTP10), EC 3.6.1.5
   H2O + ITP -> H+ + IDP + Phosphate  (cytosol)
   Genes: WP_009356873.1 or WP_009358072.1

24. Nucleoside triphosphate pyrophosphorylase (itp) (NTPP9), EC 3.6.1.8
   H2O + ITP -> H+ + IMP + Diphosphate  (cytosol)
   Genes: WP_009356513.1

25. Cytosine deaminase (CSND), EC 3.5.4.1
   Cytosine + H+ + H2O -> Ammonium + Uracil  (cytosol)
   Genes: WP_009357336.1

26. Uracil phosphoribosyltransferase (UPPRT), EC 2.4.2.9
   5-Phospho-alpha-D-ribose 1-diphosphate + Uracil -> Diphosphate + UMP  (cytosol)
   Genes: WP_009357334.1 or WP_009357419.1

27. UMP kinase (UMPK), EC 2.7.4.4
   ATP + UMP <-> ADP + UDP  (cytosol)
   Genes: WP_009357885.1 or WP_009358378.1 or WP_009358987.1

28. Cytidine deaminase (CYTD), EC 3.5.4.5
   Cytidine + H+ + H2O -> Ammonium + Uridine  (cytosol)
   Genes: WP_035752781.1

29. Cytidylate kinase (CMP) (CYTK1), EC 2.7.4.25
   ATP + CMP <-> ADP + CDP  (cytosol)
   Genes: WP_009358378.1 or WP_009358987.1

30. Nucleoside-diphosphate kinase (ATP:CDP) (NDPK3), EC 2.7.4.6
   ATP + CDP <-> ADP + CTP  (cytosol)
   Genes: WP_009372870.1

31. Nucleoside-triphosphatase (CTP) (NTP5), EC 3.6.1.5
   CTP + H2O -> CDP + H+ + Phosphate  (cytosol)
   Genes: WP_009356873.1 or WP_009358072.1

32. Ribonucleoside-diphosphate reductase (CDP) (RNDR3), EC 1.17.4.1
   CDP + Reduced thioredoxin -> DCDP + H2O + Oxidized thioredoxin  (cytosol)
   Genes: WP_009357103.1 or WP_009372973.1

33. Cytidylate kinase (dCMP) (CYTK2), EC 2.7.4.25
   ATP + DCMP <-> ADP + DCDP  (cytosol)
   Genes: WP_009358987.1

34. Nucleoside-diphosphate kinase (ATP:dCDP) (NDPK7), EC 2.7.4.6
   ATP + DCDP <-> ADP + DCTP  (cytosol)
   Genes: WP_009372870.1

35. DCTP deaminase (DCTPD), EC 3.5.4.13
   DCTP + H+ + H2O -> DUTP + Ammonium  (cytosol)
   Genes: WP_009358224.1

36. DUTP diphosphatase (DUTPDP), EC 3.6.1.23
   DUTP + H2O -> DUMP + H+ + Diphosphate  (cytosol)
   Genes: WP_085939500.1

37. Thymidylate synthase (TMDS), EC 2.1.1.45
   DUMP + 5,10-Methylenetetrahydrofolate -> 7,8-Dihydrofolate + DTMP  (cytosol)
   Genes: WP_009357121.1

38. DTMP kinase (DTMPK), EC 2.7.4.9
   ATP + DTMP <-> ADP + DTDP  (cytosol)
   Genes: WP_009357296.1

39. Nucleoside-diphosphate kinase (ATP:dTDP) (NDPK4), EC 2.7.4.6
   ATP + DTDP <-> ADP + DTTP  (cytosol)
   Genes: WP_009372870.1

40. Nucleoside triphosphate pyrophosphorylase (dttp) (NTPP7), EC 3.6.1.19
   DTTP + H2O -> DTMP + H+ + Diphosphate  (cytosol)
   Genes: WP_085939501.1

41. Uridylate kinase (dUMP) (URIDK2r), EC 2.7.4.9
   ATP + DUMP <-> ADP + DUDP  (cytosol)
   Genes: WP_009357296.1 or WP_009358987.1

42. Nucleoside-diphosphate kinase (ATP:dUDP) (NDPK6), EC 2.7.4.6
   ATP + DUDP <-> ADP + DUTP  (cytosol)
   Genes: WP_009372870.1

43. Nucleoside triphosphate pyrophosphorylase (dctp) (NTPP3), EC 3.6.1.65
   DCTP + H2O -> DCMP + H+ + Diphosphate  (cytosol)
   Genes: WP_009358631.1 or WP_085939501.1

44. Nucleoside triphosphate pyrophosphorylase (ctp) (NTPP4), EC 3.6.1.8
   CTP + H2O -> CMP + H+ + Diphosphate  (cytosol)
   Genes: WP_009358631.1 or WP_085939501.1

45. Ribonucleoside-triphosphate reductase (CTP) (flavodoxin) (RNTR3c)
   CTP + Flavodoxin (reduced) - obsolete -> DCTP + H2O + Flavodoxin (oxidized) - obsolete  (cytosol)

46. Deoxyadenosine deaminase (DADA), EC 3.5.4.4
   Deoxyadenosine + H+ + H2O -> Deoxyinosine + Ammonium  (cytosol)
   Genes: WP_035752064.1

47. Diguanylate cyclase (DGUNC)
   2 GTP -> 2 Diphosphate + Cyclic diguanosine monophosphate  (cytosol)
   Genes: WP_009357247.1 or WP_009357600.1 or WP_009358425.1 or WP_009372950.1 or WP_035752809.1

48. GTP amine hydrolysis (spontaneous) (GTPHs)
   GTP + H+ + H2O -> Ammonium + XTP  (cytosol)
   Genes: none (spontaneous)

49. Nucleoside triphosphate pyrophosphorylase (xtp) (NTPP11), EC 3.6.1.66
   H2O + XTP -> H+ + Diphosphate + Xanthosine 5'-phosphate  (cytosol)
   Genes: WP_009356513.1

50. 5'-nucleotidase (XMP) (NTD10), EC 3.1.3.5
   H2O + Xanthosine 5'-phosphate -> Phosphate + Xanthosine  (cytosol)

51. Guanylate cyclase (GUACYC), EC 4.6.1.2
   GTP -> 3',5'-Cyclic GMP + Diphosphate  (cytosol)
   Genes: WP_009359400.1

52. 3',5'-cyclic-nucleotide phosphodiesterase (PDE4), EC 3.1.4.35
   3',5'-Cyclic GMP + H2O -> GMP + H+  (cytosol)
   Genes: WP_009358461.1

53. Guanylate kinase (GMP:ATP) (GK1), EC 2.7.4.8
   ATP + GMP <-> ADP + GDP  (cytosol)
   Genes: WP_009357413.1 or WP_035751645.1

54. Linear diguanylate phosphodiesterase (LDGUNPD)
   H2O + 5-Phosphoguanylyl(3->5)guanosine -> 2 GMP + H+  (cytosol)

55. Nucleoside-diphosphate kinase (ATP:GDP) (NDPK1), EC 2.7.4.6
   ATP + GDP <-> ADP + GTP  (cytosol)
   Genes: WP_009372870.1

56. Nucleoside-diphosphate kinase (ATP:UDP) (NDPK2), EC 2.7.4.6
   ATP + UDP <-> ADP + UTP  (cytosol)
   Genes: WP_009372870.1

57. Nucleoside triphosphate pyrophosphorylase (utp) (NTPP8), EC 3.6.1.8
   H2O + UTP -> H+ + Diphosphate + UMP  (cytosol)
   Genes: WP_085939501.1

58. Nicotinate-nucleotide adenylyltransferase (NNATr), EC 2.7.7.18
   ATP + H+ + Nicotinate D-ribonucleotide <-> Deamino-NAD+ + Diphosphate  (cytosol)
   Genes: WP_009356356.1

59. Nucleoside-triphosphatase (GTP) (NTP3), EC 3.6.5.6
   GTP + H2O -> GDP + H+ + Phosphate  (cytosol)
   Genes: WP_009356873.1 or WP_009358072.1

60. Nucleoside triphosphate pyrophosphorylase (gtp) (NTPP2), EC 3.6.1.8
   GTP + H2O -> GMP + H+ + Diphosphate  (cytosol)
   Genes: WP_035753493.1 or WP_085939501.1

61. Nucleoside triphosphate pyrophosphorylase (atp) (NTPP6), EC 3.6.1.8
   ATP + H2O -> AMP + H+ + Diphosphate  (cytosol)
   Genes: WP_085939501.1

62. Ribonucleoside-diphosphate reductase (ADP) (RNDR1), EC 1.17.4.1
   ADP + Reduced thioredoxin -> DADP + H2O + Oxidized thioredoxin  (cytosol)
   Genes: WP_009357103.1 or WP_009372973.1

63. Deoxyadenylate kinase (DADK), EC 2.7.4.3
   ATP + DAMP <-> ADP + DADP  (cytosol)
   Genes: WP_009357100.1

64. Nucleoside-diphosphate kinase (ATP:dADP) (NDPK8), EC 2.7.4.6
   ATP + DADP <-> ADP + DATP  (cytosol)
   Genes: WP_009372870.1

65. Nucleoside triphosphate pyrophosphorylase (datp) (NTPP5), EC 3.6.1.19
   DATP + H2O -> DAMP + H+ + Diphosphate  (cytosol)
   Genes: WP_009359629.1 or WP_085939501.1

66. Ribonucleoside-diphosphate reductase (GDP) (RNDR2), EC 1.17.4.1
   GDP + Reduced thioredoxin -> DGDP + H2O + Oxidized thioredoxin  (cytosol)
   Genes: WP_009357103.1 or WP_009372973.1

67. Deoxyguanylate kinase (dGMP:ATP) (DGK1), EC 2.7.4.8
   ATP + DGMP <-> ADP + DGDP  (cytosol)
   Genes: WP_009357413.1 or WP_035751645.1

68. Nucleoside-diphosphate kinase (ATP:dGDP) (NDPK5), EC 2.7.4.6
   ATP + DGDP <-> ADP + DGTP  (cytosol)
   Genes: WP_009372870.1

69. Nucleoside triphosphate pyrophosphorylase (dgtp) (NTPP1), EC 3.6.1.19
   DGTP + H2O -> DGMP + H+ + Diphosphate  (cytosol)
   Genes: WP_035753493.1 or WP_085939501.1

70. Ribonucleoside-diphosphate reductase (UDP) (RNDR4), EC 1.17.4.1
   Reduced thioredoxin + UDP -> DUDP + H2O + Oxidized thioredoxin  (cytosol)
   Genes: WP_009357103.1 or WP_009372973.1

71. Ribonucleoside-triphosphate reductase (ATP) (flavodoxin) (RNTR1c)
   ATP + Flavodoxin (reduced) - obsolete -> DATP + H2O + Flavodoxin (oxidized) - obsolete  (cytosol)

72. Thymidine kinase (ATP:thymidine) (TMDK1), EC 2.7.1.21
   ATP + Thymidine -> ADP + DTMP + H+  (cytosol)
   Genes: WP_009357958.1